MapMan bin: DNA damage response > homologous recombination repair (HR) > Smc5-Smc6 complex > NSE5-NSE6 subcomplex > component NSE5
Species: Helianthus annuus
Database: MapMan bin assignment (PLAZA 5.0)
Identifier: 14.3.6.3.1
Parent bin: DNA damage response > homologous recombination repair (HR) > Smc5-Smc6 complex > NSE5-NSE6 subcomplex

Genes assigned to this bin (2):
- HanXRQChr13g0396251
- HanXRQChr04g0111151
